Polycyclic aromatic hydrocarbon degradation in Pseudomonas poae RE*1-1-14
Subsystem of Path2Models BMID000000142439, a genome-scale metabolic model of Pseudomonas poae RE*1-1-14. It holds 1 reaction and 2 genes.
The model assigns no subsystems; reactions are grouped by the KEGG pathway of their KEGG reaction, so a group may be only a fragment of its pathway. Arrows are two-way because the pipeline did not curate directions.

1. Protocatechuate:oxygen 3,4-oxidoreductase (decyclizing), EC 1.13.11.3
   2 H(+) + 3-carboxy-cis,cis-muconate(3-) <-> 3,4-dihydroxybenzoate + dioxygen  (intracellular)
   Genes: pcaH or pcaG
   KEGG R01631